Estrogen biosynthesis in Fundulus heteroclitus

Class: Steroid biosynthesis. Proteins placed by automatic annotation (unreviewed entries).

Member: 17beta-estradiol 17-dehydrogenase (EC 1.1.1.62). Genes: ENSFHEG00000011682.1 (A0A3Q2PCE1)
  17beta-estradiol + NADP(+) = estrone + NADPH + H(+) [RHEA:24616]
  17beta-estradiol + NAD(+) = estrone + NADH + H(+) [RHEA:24612]
